A KEGG organism pathway
Organism: Branchiostoma belcheri (Belcher's lancelet) (Eukaryotes > Animals > other Chordates > Cephalochordates)
Genes are placed on KEGG's reference pathway by orthology. The organism may not use every step.

Reactions
myo-Inositol + CDP-diacylglycerol => 1-Phosphatidyl-D-myo-inositol. CDP-diacylglycerol + myo-Inositol <=> CMP + 1-Phosphatidyl-D-myo-inositol (R01802, EC 2.7.8.11). Catalysed by CDP-diacylglycerol--inositol 3-phosphatidyltransferase: 109467059.
1-Phosphatidyl-D-myo-inositol => 1,2-Diacyl-sn-glycerol + Inositol 1-phosphate. 1-Phosphatidyl-D-myo-inositol + H2O <=> Inositol 1-phosphate + 1,2-Diacyl-sn-glycerol (R03332, EC 3.1.4.11). Catalysed by phosphatidylinositol phospholipase C, gamma-1: 109473767; phosphatidylinositol phospholipase C, delta: 109462219, 109478817; phosphatidylinositol phospholipase C, beta: 109487913, 109487915; phosphatidylinositol phospholipase C, epsilon: 109470903.
1,2-Diacyl-sn-glycerol => Phosphatidate. ATP + 1,2-Diacyl-sn-glycerol <=> ADP + Phosphatidate (R02240, EC 2.7.1.107). Catalysed by diacylglycerol kinase (ATP): 109463295, 109477766, 109483592.
Phosphatidate => CDP-diacylglycerol. CTP + Phosphatidate <=> Diphosphate + CDP-diacylglycerol (R01799, EC 2.7.7.41). Catalysed by phosphatidate cytidylyltransferase: 109466807.
1-Phosphatidyl-D-myo-inositol => 1-Phosphatidyl-1D-myo-inositol 4-phosphate. ATP + 1-Phosphatidyl-D-myo-inositol <=> ADP + 1-Phosphatidyl-1D-myo-inositol 4-phosphate (R03361, EC 2.7.1.67). Catalysed by phosphatidylinositol 4-kinase A: 109470237; phosphatidylinositol 4-kinase type 2: 109463204; phosphatidylinositol 4-kinase B: 109469394.
1-Phosphatidyl-1D-myo-inositol 4-phosphate => 1-Phosphatidyl-D-myo-inositol 4,5-bisphosphate. ATP + 1-Phosphatidyl-1D-myo-inositol 4-phosphate <=> ADP + 1-Phosphatidyl-D-myo-inositol 4,5-bisphosphate (R03469, EC 2.7.1.68). Catalysed by 1-phosphatidylinositol-4-phosphate 5-kinase: 109468575.
1-Phosphatidyl-D-myo-inositol 4,5-bisphosphate => D-myo-Inositol 1,4,5-trisphosphate + 1,2-Diacyl-sn-glycerol. 1-Phosphatidyl-D-myo-inositol 4,5-bisphosphate + H2O <=> D-myo-Inositol 1,4,5-trisphosphate + 1,2-Diacyl-sn-glycerol (R03435, EC 3.1.4.11). Catalysed by phosphatidylinositol phospholipase C, gamma-1: 109473767; phosphatidylinositol phospholipase C, delta: 109462219, 109478817; phosphatidylinositol phospholipase C, beta: 109487913, 109487915; phosphatidylinositol phospholipase C, epsilon: 109470903.
D-myo-Inositol 1,4,5-trisphosphate => 1D-myo-Inositol 1,4-bisphosphate. D-myo-Inositol 1,4,5-trisphosphate + H2O <=> 1D-myo-Inositol 1,4-bisphosphate + Orthophosphate (R03394, EC 3.1.3.56). Catalysed by inositol polyphosphate 5-phosphatase INPP5A: 109462959.
1D-myo-Inositol 1,4-bisphosphate => myo-Inositol 4-phosphate. 1D-myo-Inositol 1,3,4-trisphosphate + H2O <=> D-myo-Inositol 3,4-bisphosphate + Orthophosphate (R03427, EC 3.1.3.57). Catalysed by inositol polyphosphate 1-phosphatase: 109472076.
D-myo-Inositol 1,4,5-trisphosphate => 1D-myo-Inositol 1,3,4,5-tetrakisphosphate. ATP + D-myo-Inositol 1,4,5-trisphosphate <=> ADP + 1D-myo-Inositol 1,3,4,5-tetrakisphosphate (R03433, EC 2.7.1.127). Catalysed by 1D-myo-inositol-triphosphate 3-kinase: 109480134, 109482535.
1D-myo-Inositol 1,3,4,5-tetrakisphosphate => 1D-myo-Inositol 1,3,4-trisphosphate. 1D-myo-Inositol 1,3,4,5-tetrakisphosphate + H2O <=> 1D-myo-Inositol 1,3,4-trisphosphate + Orthophosphate (R03430, EC 3.1.3.56). Catalysed by inositol polyphosphate 5-phosphatase INPP5A: 109462959.
1D-myo-Inositol 1,3,4-trisphosphate => D-myo-Inositol 3,4-bisphosphate. 1D-myo-Inositol 1,4-bisphosphate + H2O <=> myo-Inositol 4-phosphate + Orthophosphate (R03393, EC 3.1.3.57). Catalysed by inositol polyphosphate 1-phosphatase: 109472076.
1D-myo-Inositol 1,3,4,6-tetrakisphosphate => 1D-myo-Inositol 1,3,4,5,6-pentakisphosphate. ATP + 1D-myo-Inositol 1,3,4,6-tetrakisphosphate <=> ADP + 1D-myo-Inositol 1,3,4,5,6-pentakisphosphate (R03478, EC 2.7.1.140). Catalysed by inositol-polyphosphate multikinase: 109478728.
1D-myo-Inositol 1,3,4,5,6-pentakisphosphate => Phytic acid. Phytic acid + ADP <=> 1D-myo-Inositol 1,3,4,5,6-pentakisphosphate + ATP (R05202, EC 2.7.1.158). Catalysed by inositol-pentakisphosphate 2-kinase: 109471354.
Phytic acid => 1-Diphosinositol pentakisphosphate. ATP + Phytic acid <=> ADP + 1-Diphosinositol pentakisphosphate (R05799, EC 2.7.4.24). Catalysed by inositol-hexakisphosphate/diphosphoinositol-pentakisphosphate 1-kinase: 109484283.
5-PP-InsP5 => 1D-myo-Inositol 1,5-bis(diphosphate) 2,3,4,6-tetrakisphosphate. ATP + 5-PP-InsP5 <=> ADP + 1D-myo-Inositol 1,5-bis(diphosphate) 2,3,4,6-tetrakisphosphate (R08964, EC 2.7.4.24). Catalysed by inositol-hexakisphosphate/diphosphoinositol-pentakisphosphate 1-kinase: 109484283.
1D-myo-Inositol 1,3,4-trisphosphate => D-myo-Inositol 1,3-bisphosphate. 1D-myo-Inositol 1,3,4-trisphosphate + H2O <=> D-myo-Inositol 1,3-bisphosphate + Orthophosphate (R10950, EC 3.1.3.66). Catalysed by inositol polyphosphate-4-phosphatase: 109467946.
1D-myo-Inositol 1,3,4,5-tetrakisphosphate => 1D-myo-Inositol 1,3,4,5,6-pentakisphosphate. ATP + 1D-myo-Inositol 1,3,4,5-tetrakisphosphate <=> ADP + 1D-myo-Inositol 1,3,4,5,6-pentakisphosphate (R10953, EC 2.7.1.151). Catalysed by inositol-polyphosphate multikinase: 109478728.
D-myo-Inositol 1,4,5-trisphosphate => 1D-myo-Inositol 1,4,5,6-tetrakisphosphate. ATP + D-myo-Inositol 1,4,5-trisphosphate <=> ADP + 1D-myo-Inositol 1,4,5,6-tetrakisphosphate (R05800, EC 2.7.1.151). Catalysed by inositol-polyphosphate multikinase: 109478728.
1D-myo-Inositol 1,4,5,6-tetrakisphosphate => 1D-myo-Inositol 1,3,4,5,6-pentakisphosphate. ATP + 1D-myo-Inositol 1,4,5,6-tetrakisphosphate <=> ADP + 1D-myo-Inositol 1,3,4,5,6-pentakisphosphate (R05801, EC 2.7.1.151). Catalysed by inositol-polyphosphate multikinase: 109478728.
1-Phosphatidyl-D-myo-inositol 4,5-bisphosphate => 1-Phosphatidyl-1D-myo-inositol 4-phosphate. 1-Phosphatidyl-D-myo-inositol 4,5-bisphosphate + H2O <=> 1-Phosphatidyl-1D-myo-inositol 4-phosphate + Orthophosphate (R04404, EC 3.1.3.36). Catalysed by inositol polyphosphate 5-phosphatase INPP5B/F: 109481243; inositol polyphosphate 5-phosphatase INPP5E: 109465488; synaptojanin: 109481247.
1-Phosphatidyl-1D-myo-inositol 4-phosphate => 1-Phosphatidyl-1D-myo-inositol 3,4-bisphosphate. ATP + 1-Phosphatidyl-1D-myo-inositol 4-phosphate <=> ADP + 1-Phosphatidyl-1D-myo-inositol 3,4-bisphosphate (R05795, EC 2.7.1.154). Catalysed by phosphatidylinositol-4-phosphate 3-kinase: 109481794; phosphoinositide-3-kinase regulatory subunit alpha/beta/delta: 109475961.
1-Phosphatidyl-1D-myo-inositol 3,4-bisphosphate => 1-Phosphatidyl-1D-myo-inositol 3-phosphate. D-myo-Inositol 3,4-bisphosphate + H2O <=> 1D-myo-Inositol 3-phosphate + Orthophosphate (R04372, EC 3.1.3.66). Catalysed by inositol polyphosphate-4-phosphatase: 109467946.
1-Phosphatidyl-1D-myo-inositol 3-phosphate => 1-Phosphatidyl-D-myo-inositol. 1-Phosphatidyl-1D-myo-inositol 3-phosphate + H2O <=> 1-Phosphatidyl-D-myo-inositol + Orthophosphate (R03363, EC 3.1.3.67). Catalysed by phosphatidylinositol-3,4,5-trisphosphate 3-phosphatase and dual-specificity protein phosphatase PTEN: 109485401.
1-Phosphatidyl-D-myo-inositol => 1-Phosphatidyl-1D-myo-inositol 3-phosphate. ATP + 1-Phosphatidyl-D-myo-inositol <=> ADP + 1-Phosphatidyl-1D-myo-inositol 3-phosphate (R03362, EC 2.7.1.137, 2.7.1.154). Catalysed by phosphatidylinositol 3-kinase: 109463078; phosphatidylinositol-4-phosphate 3-kinase: 109481794; phosphoinositide-3-kinase regulatory subunit alpha/beta/delta: 109475961.
1-Phosphatidyl-1D-myo-inositol 3-phosphate => 1-Phosphatidyl-1D-myo-inositol 3,5-bisphosphate. ATP + 1-Phosphatidyl-1D-myo-inositol 3-phosphate <=> ADP + 1-Phosphatidyl-1D-myo-inositol 3,5-bisphosphate (R05802, EC 2.7.1.150). Catalysed by 1-phosphatidylinositol-3-phosphate 5-kinase: 109465397.
1-Phosphatidyl-1D-myo-inositol 3,5-bisphosphate => 1-Phosphatidyl-1D-myo-inositol 5-phosphate. 1-Phosphatidyl-1D-myo-inositol 3,5-bisphosphate + H2O <=> 1-Phosphatidyl-1D-myo-inositol 5-phosphate + Orthophosphate (R10928, EC 3.1.3.95). Catalysed by myotubularin-related protein 1/2: 109468922; myotubularin-related protein 3/4: 109465470; myotubularin-related protein 6/7/8: 109470605; myotubularin-related protein 14: 109472904.
1-Phosphatidyl-1D-myo-inositol 5-phosphate => 1-Phosphatidyl-D-myo-inositol 4,5-bisphosphate. ATP + 1-Phosphatidyl-1D-myo-inositol 5-phosphate <=> ADP + 1-Phosphatidyl-D-myo-inositol 4,5-bisphosphate (R05803, EC 2.7.1.149). Catalysed by 1-phosphatidylinositol-5-phosphate 4-kinase: 109478711.
1-Phosphatidyl-D-myo-inositol 4,5-bisphosphate => Phosphatidylinositol-3,4,5-trisphosphate. ATP + 1-Phosphatidyl-D-myo-inositol 4,5-bisphosphate <=> ADP + Phosphatidylinositol-3,4,5-trisphosphate (R04545, EC 2.7.1.153). Catalysed by phosphatidylinositol-4,5-bisphosphate 3-kinase catalytic subunit alpha/beta/delta: 109479966, 109480004; phosphoinositide-3-kinase regulatory subunit alpha/beta/delta: 109475961.
Phosphatidylinositol-3,4,5-trisphosphate => 1-Phosphatidyl-D-myo-inositol 4,5-bisphosphate. Phosphatidylinositol-3,4,5-trisphosphate + H2O <=> 1-Phosphatidyl-D-myo-inositol 4,5-bisphosphate + Orthophosphate (R04513, EC 3.1.3.67). Catalysed by phosphatidylinositol-3,4,5-trisphosphate 3-phosphatase and dual-specificity protein phosphatase PTEN: 109485401.
1-Phosphatidyl-D-myo-inositol 4,5-bisphosphate => 1-Phosphatidyl-1D-myo-inositol 5-phosphate. 1-Phosphatidyl-D-myo-inositol 4,5-bisphosphate + H2O <=> 1-Phosphatidyl-1D-myo-inositol 5-phosphate + Orthophosphate (R08981, EC 3.1.3.78). Catalysed by phosphatidylinositol-4,5-bisphosphate 4-phosphatase: 109483241.
Phosphatidylinositol-3,4,5-trisphosphate => 1-Phosphatidyl-1D-myo-inositol 3,4-bisphosphate. Phosphatidylinositol-3,4,5-trisphosphate + H2O <=> 1-Phosphatidyl-1D-myo-inositol 3,4-bisphosphate + Orthophosphate (R09827, EC 3.1.3.36, 3.1.3.86). Catalysed by inositol polyphosphate 5-phosphatase INPP5B/F: 109481243; phosphatidylinositol-3,4,5-trisphosphate 5-phosphatase 2: 109464480; inositol polyphosphate 5-phosphatase INPP5E: 109465488; synaptojanin: 109481247.
1-Phosphatidyl-1D-myo-inositol 4-phosphate => 1,2-Diacyl-sn-glycerol + 1D-myo-Inositol 1,4-bisphosphate. 1-Phosphatidyl-1D-myo-inositol 4-phosphate + H2O <=> 1D-myo-Inositol 1,4-bisphosphate + 1,2-Diacyl-sn-glycerol (R10952, EC 3.1.4.11). Catalysed by phosphatidylinositol phospholipase C, gamma-1: 109473767; phosphatidylinositol phospholipase C, delta: 109462219, 109478817; phosphatidylinositol phospholipase C, beta: 109487913, 109487915; phosphatidylinositol phospholipase C, epsilon: 109470903.
1-Phosphatidyl-1D-myo-inositol 4-phosphate => 1-Phosphatidyl-D-myo-inositol. 1-Phosphatidyl-1D-myo-inositol 4-phosphate + H2O <=> 1-Phosphatidyl-D-myo-inositol + Orthophosphate (R11680, EC 3.1.3.-). Catalysed by phosphatidylinositol 4-phosphatase: 109482003; phosphatidylinositol 4-phosphatase: 109482863.
1-Phosphatidyl-D-myo-inositol => 1-Phosphatidyl-1D-myo-inositol 5-phosphate. ATP + 1-Phosphatidyl-D-myo-inositol <=> ADP + 1-Phosphatidyl-1D-myo-inositol 5-phosphate (R10951, EC 2.7.1.150). Catalysed by 1-phosphatidylinositol-3-phosphate 5-kinase: 109465397.

Other genes on the map
109461870: calmodulin-like [K02183]
109463651: calmodulin-like [K02183]
109463652: calmodulin-4-like [K02183]
109463874: calmodulin-beta-like [K02183]
109463877: calmodulin-like protein 3 [K02183]
109463901: calmodulin-like [K02183]
109463902: calmodulin-like [K02183]
109463904: calmodulin-like [K02183]
109463926: calmodulin-4-like [K02183]
109463929: squidulin-like [K02183]
109463930: calmodulin-like [K02183]
109463994: calmodulin-like protein 3 [K02183]
109464111: calmodulin-A-like [K02183]
109464128: calmodulin-A-like [K02183]
109464129: calmodulin-A-like isoform X1 [K02183]
109464556: neo-calmodulin-like [K02183]
109464643: calmodulin-A-like [K02183]
109464645: calmodulin-alpha-like [K02183]
109464646: calmodulin-alpha-like isoform X1 [K02183]
109464788: calmodulin-like protein 9 [K02183]
109465770: calmodulin-A-like [K02183]
109467923: calmodulin-A-like isoform X1 [K02183]
109468748: calmodulin-like protein 4 [K02183]
109470642: calmodulin-alpha-like [K02183]
109470643: calmodulin-alpha-like isoform X1 [K02183]
109470666: calmodulin-alpha-like [K02183]
109471216: calmodulin-4-like [K02183]
109471966: calmodulin-alpha-like [K02183]
109472708: polcalcin Jun o 2-like [K02183]
109473745: calmodulin-like protein 7 isoform X1 [K02183]
109474941: calmodulin isoform X1 [K02183]
109475229: calmodulin-2-like [K02183]
109477300: calmodulin-alpha-like isoform X1 [K02183]
109477417: calmodulin-A-like [K02183]
109477874: calmodulin-like [K02183]
109477890: calmodulin-like protein 3 [K02183]
109477891: calmodulin-like protein 3 [K02183]
109477892: calmodulin-like [K02183]
109478993: calcium vector protein isoform X1 [K02183]
109478997: calmodulin-A-like [K02183]
109479000: calmodulin-A-like isoform X1 [K02183]
109479890: calmodulin-A-like isoform X1 [K02183]
109481383: calmodulin-A-like isoform X1 [K02183]
109482060: calmodulin-like [K02183]
109485682: calmodulin-beta-like [K02183]
109485766: uncharacterized protein LOC109485766 [K02183]
109487074: neo-calmodulin-like [K02183]
109487740: calmodulin-beta-like [K02183]
109483429: protein kinase C alpha type-like isoform X1 [K02677; EC 2.7.11.13]
109477077: inositol 1,4,5-triphosphate receptor type 1 [K04958]
109482385: Golgi-resident PAP phosphatase [K15759; EC 3.1.3.7]

This pathway is Phosphatidylinositol signaling system - Branchiostoma belcheri (Belcher's lancelet).
KEGG pathway bbel04070
Class: Environmental Information Processing > Signal transduction
